# Mismatch repair - Costertonia aggregata
KEGG pathway cagg03430
Organism: Costertonia aggregata (Prokaryotes > Bacteria > Bacteroidota > Costertonia)
Derived from the reference map by orthology, which does not show that the pathway is active here.
Class: Genetic Information Processing > Replication and repair

Genes
mutS (HYG79_03825): DNA mismatch repair protein MutS [K03555]
HYG79_16960: DNA mismatch repair protein MutS [K07456]
mutL (HYG79_01570): DNA mismatch repair endonuclease MutL [K03572]
HYG79_14810: ATP-dependent helicase [K03657; EC 5.6.2.4]
HYG79_16465: UvrD-helicase domain-containing protein [K03657; EC 5.6.2.4]
recJ (HYG79_08870): single-stranded-DNA-specific exonuclease RecJ [K07462; EC 3.1.-.-]
HYG79_11020: single-stranded DNA-binding protein [K03111]
HYG79_04790: single-stranded DNA-binding protein [K03111]
HYG79_05515: single-stranded DNA-binding protein [K03111]
ssb (HYG79_05820): single-stranded DNA-binding protein [K03111]
HYG79_09725: single-stranded DNA-binding protein [K03111]
HYG79_14485: DNA polymerase III subunit alpha [K02337; EC 2.7.7.7]
dnaE (HYG79_05110): DNA polymerase III subunit alpha [K02337; EC 2.7.7.7]
dnaN (HYG79_15625): DNA polymerase III subunit beta [K02338; EC 2.7.7.7]
HYG79_14305: DNA polymerase III subunit gamma/tau [K02343; EC 2.7.7.7]
holA (HYG79_16495): DNA polymerase III subunit delta [K02340; EC 2.7.7.7]
HYG79_07860: DNA polymerase III subunit delta' [K02341; EC 2.7.7.7]
HYG79_00210: GIY-YIG nuclease family protein [K02342; EC 2.7.7.7]
HYG79_12610: GIY-YIG nuclease family protein [K02342; EC 2.7.7.7]
HYG79_14820: GIY-YIG nuclease family protein [K02342; EC 2.7.7.7]
HYG79_02130: ribonuclease H-like domain-containing protein [K02342; EC 2.7.7.7]
ligA (HYG79_00330): NAD-dependent DNA ligase LigA [K01972; EC 6.5.1.2]
